Organism: Trifolium pratense
Source: MapMan bin assignment (PLAZA 5.0)

Genes assigned to this bin (3):
- TPR.G33790
- TPR.G38084
- TPR.G1187

MapMan bin: Chromatin organisation > nucleosome remodeling > SWI/SNF chromatin remodeling complexes > BAF-type modules > component BRD
Identifier: 12.4.1.2.2
Parent bin: Chromatin organisation > nucleosome remodeling > SWI/SNF chromatin remodeling complexes > BAF-type modules
